A KEGG organism pathway
Organism: Shewanella khirikhana (Prokaryotes > Bacteria > other Gammaproteobacteria > Shewanella)
Genes are placed on KEGG's reference pathway by orthology. The organism may not use every step.

[Reactions]
- L-Tyrosine => L-Tyrosyl-tRNA(Tyr). ATP + L-Tyrosine + tRNA(Tyr) <=> AMP + Diphosphate + L-Tyrosyl-tRNA(Tyr) (R02918, EC 6.1.1.1). Catalysed by tyrosyl-tRNA synthetase: tyrS (STH12_00379).
- L-Alanine => L-Alanyl-tRNA. ATP + L-Alanine + tRNA(Ala) <=> AMP + Diphosphate + L-Alanyl-tRNA (R03038, EC 6.1.1.7). Catalysed by alanyl-tRNA synthetase: alaS (STH12_00587).
- L-Arginine => L-Arginyl-tRNA(Arg). ATP + L-Arginine + tRNA(Arg) <=> AMP + Diphosphate + L-Arginyl-tRNA(Arg) (R03646, EC 6.1.1.19). Catalysed by arginyl-tRNA synthetase: argS (STH12_04160).
- L-Asparagine => L-Asparaginyl-tRNA(Asn). ATP + L-Asparagine + tRNA(Asn) <=> AMP + Diphosphate + L-Asparaginyl-tRNA(Asn) (R03648, EC 6.1.1.22). Catalysed by asparaginyl-tRNA synthetase: asnS (STH12_01361).
- L-Cysteine => L-Cysteinyl-tRNA(Cys). ATP + L-Cysteine + tRNA(Cys) <=> AMP + Diphosphate + L-Cysteinyl-tRNA(Cys) (R03650, EC 6.1.1.16). Catalysed by cysteinyl-tRNA synthetase: cysS (STH12_00785).
- L-Glutamine => Glutaminyl-tRNA. ATP + L-Glutamine + tRNA(Gln) <=> AMP + Diphosphate + Glutaminyl-tRNA (R03652, EC 6.1.1.18). Catalysed by glutaminyl-tRNA synthetase: glnS (STH12_00780).
- Glycine => Glycyl-tRNA(Gly). ATP + Glycine + tRNA(Gly) <=> AMP + Diphosphate + Glycyl-tRNA(Gly) (R03654, EC 6.1.1.14). Catalysed by glycyl-tRNA synthetase alpha chain: glyQ (STH12_03678); glycyl-tRNA synthetase beta chain: glyS (STH12_03677).
- L-Histidine => L-Histidyl-tRNA(His). ATP + L-Histidine + tRNA(His) <=> AMP + Diphosphate + L-Histidyl-tRNA(His) (R03655, EC 6.1.1.21). Catalysed by histidyl-tRNA synthetase: hisS (STH12_02142).
- L-Isoleucine => L-Isoleucyl-tRNA(Ile). ATP + L-Isoleucine + tRNA(Ile) <=> AMP + Diphosphate + L-Isoleucyl-tRNA(Ile) (R03656, EC 6.1.1.5). Catalysed by isoleucyl-tRNA synthetase: ileS (STH12_00451).
- L-Leucine => L-Leucyl-tRNA. ATP + L-Leucine + tRNA(Leu) <=> AMP + Diphosphate + L-Leucyl-tRNA (R03657, EC 6.1.1.4). Catalysed by leucyl-tRNA synthetase: leuS (STH12_02385).
- L-Lysine => L-Lysyl-tRNA. ATP + L-Lysine + tRNA(Lys) <=> AMP + Diphosphate + L-Lysyl-tRNA (R03658, EC 6.1.1.6). Catalysed by lysyl-tRNA synthetase, class II: lysU (STH12_02753).
- L-Methionine => L-Methionyl-tRNA. ATP + L-Methionine + tRNA(Met) <=> AMP + Diphosphate + L-Methionyl-tRNA (R03659, EC 6.1.1.10). Catalysed by methionyl-tRNA synthetase: metG (STH12_01744).
- L-Methionyl-tRNA + 10-Formyltetrahydrofolate <=> Tetrahydrofolate + N-Formylmethionyl-tRNA (R03940, EC 2.1.2.9). Catalysed by methionyl-tRNA formyltransferase: fmt (STH12_03694).
- L-Phenylalanine => L-Phenylalanyl-tRNA(Phe). ATP + L-Phenylalanine + tRNA(Phe) <=> AMP + Diphosphate + L-Phenylalanyl-tRNA(Phe) (R03660, EC 6.1.1.20). Catalysed by phenylalanyl-tRNA synthetase alpha chain: pheS (STH12_01642); phenylalanyl-tRNA synthetase beta chain: pheT (STH12_01641).
- L-Proline => L-Prolyl-tRNA(Pro). ATP + L-Proline + tRNA(Pro) <=> AMP + Diphosphate + L-Prolyl-tRNA(Pro) (R03661, EC 6.1.1.15). Catalysed by prolyl-tRNA synthetase: proS (STH12_00718).
- L-Serine => L-Seryl-tRNA(Ser). ATP + L-Serine + tRNA(Ser) <=> AMP + Diphosphate + L-Seryl-tRNA(Ser) (R03662, EC 6.1.1.11). Catalysed by seryl-tRNA synthetase: serS (STH12_01459).
- L-Threonine => L-Threonyl-tRNA(Thr). ATP + L-Threonine + tRNA(Thr) <=> AMP + Diphosphate + L-Threonyl-tRNA(Thr) (R03663, EC 6.1.1.3). Catalysed by threonyl-tRNA synthetase: thrS (STH12_01448).
- L-Tryptophan => L-Tryptophanyl-tRNA(Trp). ATP + L-Tryptophan + tRNA(Trp) <=> AMP + Diphosphate + L-Tryptophanyl-tRNA(Trp) (R03664, EC 6.1.1.2). Catalysed by tryptophanyl-tRNA synthetase: trpS (STH12_03293).
- L-Valine => L-Valyl-tRNA(Val). ATP + L-Valine + tRNA(Val) <=> AMP + Diphosphate + L-Valyl-tRNA(Val) (R03665, EC 6.1.1.9). Catalysed by valyl-tRNA synthetase: valS (STH12_00314).
- L-Aspartate => L-Aspartyl-tRNA(Asp). tRNA(Asp) + L-Aspartate + ATP <=> L-Aspartyl-tRNA(Asp) + Diphosphate + AMP (R05577, EC 6.1.1.12). Catalysed by aspartyl-tRNA synthetase: aspS (STH12_01533).
- L-Glutamate => L-Glutamyl-tRNA(Glu). tRNA(Glu) + L-Glutamate + ATP <=> L-Glutamyl-tRNA(Glu) + Diphosphate + AMP (R05578, EC 6.1.1.17). Catalysed by glutamyl-tRNA synthetase: gltX (STH12_01958).
- L-Serine => L-Seryl-tRNA(Sec). ATP + L-Serine + tRNA(Sec) <=> AMP + Diphosphate + L-Seryl-tRNA(Sec) (R08218, EC 6.1.1.11). Catalysed by seryl-tRNA synthetase: serS.

[Other genes on the map]
- STH12_01181: tRNA-Ala [K14218]
- STH12_01946: tRNA-Ala [K14218]
- STH12_01948: tRNA-Ala [K14218]
- STH12_01950: tRNA-Ala [K14218]
- STH12_01952: tRNA-Ala [K14218]
- STH12_01957: tRNA-Ala [K14218]
- STH12_03887: tRNA-Ala [K14218]
- STH12_04055: tRNA-Ala [K14218]
- STH12_00591: tRNA-Arg [K14219]
- STH12_00592: tRNA-Arg [K14219]
- STH12_00593: tRNA-Arg [K14219]
- STH12_00594: tRNA-Arg [K14219]
- STH12_00595: tRNA-Arg [K14219]
- STH12_00597: tRNA-Arg [K14219]
- STH12_00788: tRNA-Arg [K14219]
- STH12_02093: tRNA-Arg [K14219]
- STH12_03191: tRNA-Arg [K14219]
- STH12_01514: tRNA-Asn [K14220]
- STH12_01515: tRNA-Asn [K14220]
- STH12_01516: tRNA-Asn [K14220]
- STH12_01517: tRNA-Asn [K14220]
- STH12_01518: tRNA-Asn [K14220]
- STH12_01567: tRNA-Asp [K14221]
- STH12_02481: tRNA-Asp [K14221]
- STH12_03620: tRNA-Asp [K14221]
- STH12_03954: tRNA-Asp [K14221]
- STH12_01271: tRNA-Cys [K14222]
- STH12_01486: tRNA-Cys [K14222]
- STH12_02368: tRNA-Gln [K14223]
- STH12_02370: tRNA-Gln [K14223]
- STH12_02371: tRNA-Gln [K14223]
- STH12_01947: tRNA-Glu [K14224]
- STH12_01949: tRNA-Glu [K14224]
- STH12_01951: tRNA-Glu [K14224]
- STH12_01953: tRNA-Glu [K14224]
- STH12_01954: tRNA-Glu [K14224]
- STH12_01955: tRNA-Glu [K14224]
- STH12_01956: tRNA-Glu [K14224]
- STH12_01270: tRNA-Gly [K14225]
- STH12_01487: tRNA-Gly [K14225]
- STH12_02945: tRNA-Gly [K14225]
- STH12_02946: tRNA-Gly [K14225]
- STH12_02947: tRNA-Gly [K14225]
- STH12_02948: tRNA-Gly [K14225]
- STH12_02949: tRNA-Gly [K14225]
- STH12_03422: tRNA-Gly [K14225]
- STH12_03896: tRNA-Gly [K14225]
- STH12_00789: tRNA-His [K14226]
- STH12_03190: tRNA-His [K14226]
- STH12_01180: tRNA-Ile [K14227]
- STH12_03886: tRNA-Ile [K14227]
- STH12_04054: tRNA-Ile [K14227]
- STH12_00090: tRNA-Leu [K14228]
- STH12_00491: tRNA-Leu [K14228]
- STH12_01272: tRNA-Leu [K14228]
- STH12_02372: tRNA-Leu [K14228]
- STH12_02493: tRNA-Ser [K14228]
- STH12_02494: tRNA-Ser [K14228]
- STH12_02495: tRNA-Ser [K14228]
- STH12_01811: tRNA-Lys [K14229]
- STH12_01812: tRNA-Lys [K14229]
- STH12_01813: tRNA-Lys [K14229]
- STH12_01814: tRNA-Lys [K14229]
- STH12_01815: tRNA-Lys [K14229]
- STH12_01816: tRNA-Lys [K14229]
- STH12_01817: tRNA-Lys [K14229]
- STH12_01818: tRNA-Lys [K14229]
- STH12_00350: tRNA-Met [K14230]
- STH12_00492: tRNA-Met [K14230]
- STH12_01256: tRNA-Met [K14230]
- STH12_01257: tRNA-Met [K14230]
- STH12_01258: tRNA-Met [K14230]
- STH12_02369: tRNA-Met [K14230]
- STH12_02373: tRNA-Met [K14230]
- STH12_00480: tRNA-Phe [K14231]
- STH12_02492: tRNA-Phe [K14231]
- STH12_00787: tRNA-Pro [K14232]
- STH12_01203: tRNA-Pro [K14232]
- STH12_03188: tRNA-Pro [K14232]
- STH12_03189: tRNA-Pro [K14232]
- STH12_00590: tRNA-Ser [K14233]
- STH12_00596: tRNA-Ser [K14233]
- STH12_01265: tRNA-Ser [K14233]
- STH12_01266: tRNA-Ser [K14233]
- STH12_01391: tRNA-Ser [K14233]
- STH12_00479: tRNA-Thr [K14234]
- STH12_03894: tRNA-Thr [K14234]
- STH12_03897: tRNA-Thr [K14234]
- STH12_04059: tRNA-Thr [K14234]
- STH12_02402: tRNA-Trp [K14235]
- STH12_01506: tRNA-Tyr [K14236]
- STH12_01507: tRNA-Tyr [K14236]
- STH12_01508: tRNA-Tyr [K14236]
- STH12_03895: tRNA-Tyr [K14236]
- STH12_01442: tRNA-Val [K14237]
- STH12_01443: tRNA-Val [K14237]
- STH12_02483: tRNA-Val [K14237]
- STH12_03889: tRNA-Val [K14237]
- STH12_03952: tRNA-Val [K14237]
- STH12_04057: tRNA-Val [K14237]

Name of this pathway: Aminoacyl-tRNA biosynthesis - Shewanella khirikhana
KEGG pathway skh00970
Class: Genetic Information Processing > Translation
